Ectoine biosynthesis in Branchiostoma belcheri

Class: Amine and polyamine biosynthesis. Proteins placed by automatic annotation (unreviewed entries).

Sub-pathway: L-ectoine from L-aspartate 4-semialdehyde
Step 3 of 3: ectoine synthase (EC 4.2.1.108). Genes: LOC109466252 (A0A6P4XS84), LOC109480041 (A0A6P4Z8K6), LOC109480072 (A0A6P4Z8P2), LOC109482482 (A0A6P4ZHX0), LOC109482480 (A0A6P5ABP7)
  (2S)-4-acetamido-2-aminobutanoate = L-ectoine + H2O [RHEA:17281]
